Ligand: Os01g0155300
Organism: Oryza sativa Japonica Group

Receptors in cell-cell communication lists:
Os02g0743900 (Casparian strip membrane protein 4): listed by PlantPhoneDB; from orthologs
Os04g0460400 (Casparian strip membrane protein 5): listed by PlantPhoneDB; from orthologs
Os04g0684300 (Casparian strip membrane protein 1): listed by PlantPhoneDB; from orthologs
Os06g0231050 (Casparian strip membrane protein 3): listed by PlantPhoneDB; from orthologs
Os08g0101900 (Casparian strip membrane protein 2): listed by PlantPhoneDB; from orthologs